A KEGG organism pathway
Organism: Rhodothermus marinus DSM 4252 (Prokaryotes > Bacteria > Rhodothermota > Rhodothermus)
The steps and any description are KEGG's general ones. This genome's genes are matched to them by orthology.

Reaction sequence 1:
1) D-Glucose 1-phosphate => dTDP-glucose. dTTP + D-Glucose 1-phosphate <=> Diphosphate + dTDP-glucose (R02328, EC 2.7.7.24). Catalysed by glucose-1-phosphate thymidylyltransferase: Rmar_0729, Rmar_1351.
2) dTDP-glucose => dTDP-4-oxo-6-deoxy-D-glucose. dTDP-glucose <=> dTDP-4-oxo-6-deoxy-D-glucose + H2O (R06513, EC 4.2.1.46). Catalysed by dTDP-glucose 4,6-dehydratase: Rmar_1350, Rmar_1858.
3) dTDP-4-oxo-6-deoxy-D-glucose <=> dTDP-4-dehydro-beta-L-rhamnose (R06514, EC 5.1.3.13). Catalysed by dTDP-4-dehydrorhamnose 3,5-epimerase: Rmar_1352.
4) dTDP-4-dehydro-beta-L-rhamnose => dTDP-L-rhamnose. dTDP-L-rhamnose + NADP+ <=> dTDP-4-dehydro-beta-L-rhamnose + NADPH + H+ (R02777, EC 1.1.1.133). Catalysed by dTDP-4-dehydrorhamnose reductase: Rmar_1967.

Compounds on the reference map, across all species:
D-Glucose 1-phosphate; dTDP-4-dehydro-beta-L-rhamnose; dTDP-glucose; dTDP-6-deoxy-beta-L-talose; dTDP-L-rhamnose; dTDP-4-amino-4,6-dideoxy-D-glucose; dTDP-D-glucuronate; dTDP-3,4-dioxo-2,6-dideoxy-D-glucose; dTDP-D-fucose; dTDP-4-dimethylamino-4,6-dideoxy-5-C-methyl-D-allose; dTDP-4-oxo-5-C-methyl-L-rhamnose; dTDP-4-amino-4,6-dideoxy-5-C-methyl-D-allose; dTDP-4-oxo-6-deoxy-D-glucose; dTDP-3-oxo-6-deoxy-D-glucose; dTDP-3-oxo-4,6-dideoxy-D-glucose; dTDP-3-amino-3,4,6-trideoxy-D-glucose; dTDP-D-desosamine; dTDP-6-deoxy-D-allose; dTDP-3-methyl-4-oxo-2,6-dideoxy-L-allose; dTDP-L-mycarose; Maltol; dTDP-L-megosamine; dTDP-L-olivose; dTDP-L-oleandrose; dTDP-4-oxo-2,6-dideoxy-D-glucose; dTDP-3-amino-3,6-dideoxy-D-glucose; dTDP-4-oxo-6-deoxy-D-allose; dTDP-4-oxo-2,6-dideoxy-L-mannose; dTDP-4-oxo-2,6-dideoxy-D-allose; dTDP-D-mycaminose; dTDP-3-amino-2,3,6-trideoxy-4-keto-D-glucose; dTDP-5-dimethyl-L-lyxose; dTDP-3-oxo-2,6-dideoxy-D-glucose; dTDP-2,6-dideoxy-D-kanosamine; dTDP-D-angolosamine; dTDP-4-oxo-2,3,6-trideoxy-D-glucose; dTDP-4-amino-2,3,4,6-tetradeoxy-D-glucose; dTDP-D-forosamine; dTDP-3-methyl-4-oxo-2,6-dideoxy-D-glucose; dTDP-3-amino-3,6-dideoxy-alpha-D-galactopyranose; dTDP-3-dimethylamino-3,6-dideoxy-alpha-D-galactopyranose; dTDP-3-dehydro-6-deoxy-alpha-D-galactopyranose; dTDP-3-acetamido-3,6-dideoxy-alpha-D-galactopyranose; dTDP-alpha-D-fucofuranose; dTDP-3-O-methyl-4-oxo-2,6-dideoxy-L-mannose; dTDP-3-N,N-dimethylamino-2,3,6-trideoxy-4-keto-D-glucose; dTDP-3-N,N-dimethylamino-4-oxo-2,3,6-trideoxy-L-allose; dTDP-4-hydroxyamino-4,6-dideoxy-alpha-D-glucose; dTDP-4-deoxy-4-thio-alpha-D-digitoxose; dTDP-3-O-methyl-beta-L-rhamnose; dTDP-4-oxo-alpha-D-xylose; dTDP-4-oxo-2-deoxy-alpha-D-pentos-2-ene; dTDP-4-oxo-2-deoxy-beta-L-xylose; dTDP-4-amino-2,4-dideoxy-beta-L-xylose; dTDP-4-methylamino-2,4-dideoxy-beta-L-xylose; dTDP-4-ethylamino-3-O-methyl-2,4-dideoxy-L-threo-pentopyranose; dTDP-3-methyl-4-oxo-alpha-D-ribopyranose; dTDP-madurosamine

The pathway described above: Polyketide sugar unit biosynthesis - Rhodothermus marinus DSM 4252
KEGG pathway rmr00523
Class: Metabolism > Metabolism of terpenoids and polyketides

Modules complete in this genome:
dTDP-L-Rha biosynthesis, Glc-1P => dTDP-L-Rha (M00793)

Related pathways:
Novobiocin biosynthesis; Amino sugar and nucleotide sugar metabolism; Streptomycin biosynthesis
